Fatty Acid Metabolism in Agarivorans gilvus WH0801
Subsystem of EMBL GEMs Agarivorans gilvus WH0801, a genome-scale metabolic model of Agarivorans gilvus WH0801. It holds 4 reactions and 4 genes.
The model file names no subsystems; reactions are grouped by the subsystem or pathway that their identifiers have in BiGG, VMH, KEGG or MetaCyc, so a group may be only a fragment of its pathway.

1. Fatty acid oxidation (tetradecanoate)
   ATP + 7 Coenzyme A + 6 Flavin adenine dinucleotide oxidized + 6 H2O + 6 Nicotinamide adenine dinucleotide + Tetradecanoate (n-C14:0) -> 7 Acetyl-CoA + AMP + 6 Flavin adenine dinucleotide reduced + 6 H+ + 6 Nicotinamide adenine dinucleotide - reduced + Diphosphate  (cytosol)
   Genes: WP_055731903.1 and WP_055733509.1 and WP_055734681.1 and WP_055735042.1

2. Fatty acid oxidation (n-C16:0)
   ATP + 8 Coenzyme A + 7 Flavin adenine dinucleotide oxidized + 7 H2O + Hexadecanoate (n-C16:0) + 7 Nicotinamide adenine dinucleotide -> 8 Acetyl-CoA + AMP + 7 Flavin adenine dinucleotide reduced + 7 H+ + 7 Nicotinamide adenine dinucleotide - reduced + Diphosphate  (cytosol)
   Genes: WP_055731903.1 and WP_055733509.1 and WP_055734681.1 and WP_055735042.1

3. Fatty acid oxidation (octadecanoate)
   ATP + 9 Coenzyme A + 8 Flavin adenine dinucleotide oxidized + 8 H2O + 8 Nicotinamide adenine dinucleotide + Octadecanoate (n-C18:0) -> 9 Acetyl-CoA + AMP + 8 Flavin adenine dinucleotide reduced + 8 H+ + 8 Nicotinamide adenine dinucleotide - reduced + Diphosphate  (cytosol)
   Genes: WP_055731903.1 and WP_055733509.1 and WP_055734681.1 and WP_055735042.1

4. PLCD
   H2O + Phosphatidyl 1D myo inositol -> 1,2-Diacyl-sn-glycerol (dihexadecanoyl, n-C16:0) + H+ + 1D-myo-Inositol 1-phosphate  (cytosol)

Genes: WP_055731903.1, WP_055733509.1, WP_055734681.1, WP_055735042.1